Organism: Colletotrichum gloeosporioides. Proteins placed by automatic annotation (unreviewed entries).

Sub-pathway: malonyl-CoA from acetyl-CoA
Step 1 of 1: biotin carboxylase (EC 6.3.4.14); acetyl-CoA carboxylase (EC 6.4.1.2). Genes: GCG54_00006912 (A0A8H4CQZ8)
  N(6)-biotinyl-L-lysyl-[protein] + hydrogencarbonate + ATP = N(6)-carboxybiotinyl-L-lysyl-[protein] + ADP + phosphate + H(+) [RHEA:13501]
  hydrogencarbonate + acetyl-CoA + ATP = malonyl-CoA + ADP + phosphate + H(+) [RHEA:11308]

Pathway: malonyl-CoA biosynthesis (lipid metabolism) in Colletotrichum gloeosporioides.
